7-cyano-7-deazaguanine biosynthesis in Halodesulfovibrio spirochaetisodalis

Class: Purine metabolism. Proteins placed by automatic annotation (unreviewed entries).

Member: 6-carboxytetrahydropterin synthase (EC 4.1.2.50). Genes: SP90_00795 (A0A1B7XQ60)
  7,8-dihydroneopterin 3'-triphosphate + H2O = 6-carboxy-5,6,7,8-tetrahydropterin + triphosphate + acetaldehyde + 2 H(+) [RHEA:27966]
